Organism: Halomonas nitroreducens. Proteins placed by automatic annotation (unreviewed entries).

Member: 3-hydroxyisobutyrate dehydrogenase (EC 1.1.1.31). Genes: mmsB (EKG36_02620, A0A431V7V0)
  3-hydroxy-2-methylpropanoate + NAD(+) = 2-methyl-3-oxopropanoate + NADH + H(+) [RHEA:17681]

Pathway: L-valine degradation (amino-acid degradation) in Halomonas nitroreducens.
